Vitamin B6 metabolism in Saccharomyces eubayanus
Subsystem of Saccharomyces_eubayanus (Yeast-Species-GEMs, models), a genome-scale metabolic model of Saccharomyces eubayanus. It holds 4 reactions and 4 genes.

reaction | equation | compartment | EC | gene rule | PMID
r_0069: 4-hydroxy-L-threonine synthase | 4-(phosphonooxy)-L-threonine + H2O → 4-hydroxy-L-threonine + phosphate | cytoplasm | 4.2.3.1 | A0A0L8RMP3_SACEU or A0A0L8RNI5_SACEU | -
r_0918: phosphoserine transaminase | 3-phospho-hydroxypyruvate + L-glutamate → 2-oxoglutarate + 3-phospho-serine | cytoplasm | 2.6.1.52 | A0A0L8RB80_SACEU | -
r_1041: threonine synthase | H2O + O-phospho-L-homoserine → L-threonine + phosphate | cytoplasm | 4.2.3.1 | A0A0L8RMP3_SACEU or A0A0L8RNI5_SACEU | -
r_2029: pyridoxine kinase | ATP + pyridoxine → ADP + H+ + pyridoxine 5'-phosphate | cytoplasm | 2.7.1.35 | A0A0L8RKR2_SACEU | -

Genes: A0A0L8RMP3_SACEU, A0A0L8RNI5_SACEU, A0A0L8RB80_SACEU, A0A0L8RKR2_SACEU